Organism: Manihot esculenta
Source: MapMan bin assignment (MapMan store resource 540)

Genes assigned to this bin (1):
- LOC110612109 (adenylyltransferase and sulfurtransferase MOCS3)

MapMan bin: Coenzyme metabolism > molybdenum cofactor biosynthesis > molybdopterin biosynthesis > sulphurylase (CNX5)
Identifier: 7.1.2.1
Parent bin: Coenzyme metabolism > molybdenum cofactor biosynthesis > molybdopterin biosynthesis
